# Cell cycle organisation > cytokinesis > cell-plate formation > protein kinase (alpha-AURORA/AUR)

Organism: Carpinus fangiana
Source: MapMan bin assignment (PLAZA 5.0)

Genes assigned to this bin (1):
- Cfa013389

Identifier: 13.4.2.1
Parent bin: Cell cycle organisation > cytokinesis > cell-plate formation
